pyrimidine deoxyribonucleosides salvage

Organism: Zea mays CML277
Source: MaizeGDB_E2P2_CML277 E2P2 pathway table (computationally predicted pathway/genome database)

Reaction steps:
1. H+ + H2O + 2'-deoxycytidine => 2'-deoxyuridine + ammonium (EC 3.5.4.5; CYTIDEAM-RXN)
   enzyme: cytidine deaminase, encoded by Zm00024ab072920, Zm00024ab157810, Zm00024ab369310
2. 2'-deoxyuridine + ATP => H+ + dUMP + ADP (EC 2.7.1.145, 2.7.1.21; DURIDKI-RXN)
   no enzyme is linked to this step in the database
3. a 5,10-methylenetetrahydrofolate + dUMP => dTMP + a 7,8-dihydrofolate (EC 2.1.1.45; THYMIDYLATESYN-RXN)
   enzyme: thymidylate synthase, encoded by Zm00024ab114470, Zm00024ab172590, Zm00024ab182920
4. thymidine + ATP => H+ + dTMP + ADP (EC 2.7.1.145, 2.7.1.21; THYKI-RXN)
   no enzyme is linked to this step in the database
5. 2'-deoxycytidine + a nucleoside triphosphate => dCMP + a nucleoside diphosphate + H+ (EC 2.7.1.74; DEOXYCYTIDINE-KINASE-RXN)
   enzyme: deoxycytidine kinase, encoded by Zm00024ab148780, Zm00024ab356180
   follows step 1

Genes (8): Zm00024ab072920, Zm00024ab157810, Zm00024ab369310, Zm00024ab114470, Zm00024ab172590, Zm00024ab182920, Zm00024ab148780, Zm00024ab356180

Identifier: PWY-7199
Pathway class: Pyrimidine Nucleotide Salvage
Linked pathways: dTMP -> pyrimidine deoxyribonucleotide phosphorylation; dCMP -> pyrimidine deoxyribonucleotide phosphorylation
Evidence in the reference record: computational

Summary (from the reference record of this pathway):
General Background Deoxyribonucleotides are synthesised de novo at the diphosphate level through reduction of the 2’-hydroxyl group of the corresponding ribonucleotides (see pyrimidine deoxyribonucleotides de novo biosynthesis I). This reduction is mediated by the key enzyme ribonucleoside-diphosphate reductase. The de novo synthesis of ribonucleotides is very expensive, and organisms have adapted to salvage potential precursors from their environment. Since nucleotides can not be imported into the cell due to the negative charge of the phosphate groups, salvage is limited to free bases and nucleosides. Salvage is very important for many types of organisms and cells. It has been shown that in quiescent or terminally differentiated mammalian cells, resting in the G0 phase, ribonucleotide reductase is not produced due to a block during transcription and the cells rely on salvage for deoxyribonucleotides for DNA repair [PMID 3044582, 1696835]. Similarly, the salvage pathway is the sole provider of deoxyribonucleotides to be used in DNA repair or mitochondrial DNA replication in G1 cells. Studies with the plant Arabidopsis thaliana showed that uracil salvage is necessary for early development [PMID 19563437] and that uridine salvage plays a crucial role in photoassimilate allocation and partioning [PMID 21828290]. The deoxyribonucleosides enter through the cell membrane by facilitated diffusion via a low affinity, high capacity, non-concentrative nucleoside carrier protein with a wide specificity, possessed by almost all animal cells [PMID 3048401]. The next step in the salvage pathway is the phosphorylation of the nucleosides to monophosphates. Once phosphorylation occurs, the nucleotides are trapped intracellularly due to their negative charge. About This Pathway Deoxyribonucleoside kinases salvage deoxyribonucleosides by phosphorylating them at the 5' position. The key enzymes in the salvage of pyrimidine deoxyribonucleosides are thymidine kinase (EC 2.7.1.21) (which also phosphorylates deoxyuridine) and deoxycytidine kinase (EC 2.7.1.74). This salvage pathway is well characterized in bacteria [PMID 402352], mammals [PMID 7494863], and plants [PMID 22897443]. Mammalian cells contain both of these kinases. In humans deoxycytidine kinase is encoded by the DCK gene, while two isozymes, encoded by TK1 and TK2, catalyze thymidine kinase activity [PMID 6281270, 8380161]. Arabidopsis thaliana posseses two thymidine kinase genes (TK1a and TK1b), and a broad substrate range deoxynucleoside kinase encoded by a single DNK gene that can phosphorylate both 2'-deoxyuridine and 2'-deoxycytidine [PMID 22897443]. Most eubacteria also employ this salvage pathway. However, some organisms, including Escherichia coli and Salmonella enterica enterica serovar Typhi, lack the enzyme that phosphorylates deoxycytidine. The yeast Saccharomyces cerevisiae does not have any deoxyribonucleoside kinases, and thus does not possess this pathway. In addition to these two kinases, the pathway also shows how 2'-deoxycytidine can be salvaged for the synthesis of deoxythymidine nucleotides. This is enabled by deamination to 2'-deoxyuridine, followed by phosphorylation by thymidine kinase to form dUMP. The latter can be converted directly to dTMP by the action of thymidylate synthase (EC 2.1.1.45).
